Sesquiterpenoid and triterpenoid biosynthesis - Halalkaliarchaeum sp. AArc-CO
KEGG pathway haaa00909
Organism: Halalkaliarchaeum sp. AArc-CO (Prokaryotes > Archaea > Methanobacteriota > Halalkaliarchaeum)
Derived from the reference map by orthology, which does not show that the pathway is active here.
Class: Metabolism > Metabolism of terpenoids and polyketides

Sesquiterpenoids (C15 terpenoids) are a group of terpenoids consisting of three isoprene units. They are derive from farnesyl diphosphate (FPP) and can be cyclized to produce various skeletal structures. Sesquiterpenoid biosynthesis begins with the loss of diphosphate from FPP under the action of sesquiterpene synthesis enzymes, generating an allylic cation that is highly susceptible to intramolecular attacks. Cyclization of the farnesyl cation may take place onto either of the remaining double bonds with the result that 6-, 10-, or 11-membered rings may be formed. Many sesquiterpenoids have been isolated from plants, fungi, marine organisms, and Streptomyces species. This map shows a few examples of acyclic and cyclic sesquiterpenoids.

Reactions
* trans,trans-Farnesyl diphosphate => Presqualene diphosphate. 2 trans,trans-Farnesyl diphosphate <=> Diphosphate + Presqualene diphosphate (R00702, EC 2.5.1.21). Catalysed by farnesyl-diphosphate farnesyltransferase: erg9-2 (AArcCO_1027).
* Presqualene diphosphate => Squalene. Presqualene diphosphate + NADPH + H+ <=> Diphosphate + Squalene + NADP+ (R02872, EC 2.5.1.21). Catalysed by farnesyl-diphosphate farnesyltransferase: erg9-2.
